Pathway: Aminobenzoate degradation - Microbacterium sp. No. 7
KEGG pathway mio00627
Organism: Microbacterium sp. No. 7 (Prokaryotes > Bacteria > Actinomycetota > Microbacterium)
Derived from the reference map by orthology, which does not show that the pathway is active here.
Class: Metabolism > Xenobiotics biodegradation and metabolism

Reactions
- Benzoyl phosphate => Benzoate. Benzoyl phosphate + H2O <=> Benzoate + Orthophosphate (R01421, EC 3.6.1.7). Catalysed by acylphosphatase: AOA12_15920.
- Links Ferulate and Feruloyl-CoA. Ferulate + CoA + ATP <=> Feruloyl-CoA + Products of ATP breakdown (R05744, EC 6.2.1.34). Catalysed by trans-feruloyl-CoA synthase: AOA12_08990.
- Phenol => Catechol. Phenol + Oxygen + NADPH + H+ <=> Catechol + NADP+ + H2O (R00815, EC 1.14.13.7). Catalysed by phenol 2-monooxygenase (NADPH): AOA12_16485.
- Crotonoyl-CoA => (S)-3-Hydroxybutanoyl-CoA. (S)-3-Hydroxybutanoyl-CoA <=> Crotonoyl-CoA + H2O (R03026, EC 4.2.1.17). Catalysed by enoyl-CoA hydratase: AOA12_02830, AOA12_17990, AOA12_19065.
- Benzamide => Benzoate. Benzamide + H2O <=> Benzoate + Ammonia (R05590, EC 3.5.1.4). Catalysed by amidase: AOA12_20845.
